A KEGG organism pathway
Organism: Anaerocellum danielii (Prokaryotes > Bacteria > other Bacillota > Anaerocellum)
Derived from the reference map by orthology, which does not show that the pathway is active here.

Genes:
SOJ16_001017: DNA-3-methyladenine glycosylase [K03660; EC 3.2.2.-, 4.2.99.18]
nth (SOJ16_001428): endonuclease III [K10773; EC 3.2.2.-, 4.2.99.18]
SOJ16_001836: uracil-DNA glycosylase [K21929; EC 3.2.2.27]
SOJ16_001677: TIM barrel protein [K01151; EC 3.1.21.2]
polA (SOJ16_001398): DNA polymerase I [K02335; EC 2.7.7.7]
recJ (SOJ16_000673): single-stranded-DNA-specific exonuclease RecJ [K07462; EC 3.1.-.-]
ligA (SOJ16_001585): NAD-dependent DNA ligase LigA [K01972; EC 6.5.1.2]

This pathway is Base excision repair - Anaerocellum danielii.
KEGG pathway cdan03410
Class: Genetic Information Processing > Replication and repair
